A KEGG organism pathway
Organism: Brevibacillus ruminantium (Prokaryotes > Bacteria > Bacilli > Brevibacillus)
Projected from a reference pathway through KEGG orthologs, so not all of it need apply to this organism.

[Interactions and regulation (reference wiring, genes placed by orthology)]
  Orthophosphate is linked to NDK47_20105 [phoR] (relation type not given).
  NDK47_20105 [phoR] activates NDK47_20110 [phoB1] by phosphorylation.
  NDK47_20110 [phoB1] induces expression of NDK47_03025 [ALP].
  NDK47_03805 [cssR] induces expression of NDK47_27330 [degP].
  NDK47_25060 [degS] activates NDK47_25055 [degU] by phosphorylation.
  Potassium cation activates NDK47_04180 [kdpD]/NDK47_04205 [kdpD].
  NDK47_04180 [kdpD]/NDK47_04205 [kdpD] activates NDK47_04175 [kdpE] by phosphorylation.
  NDK47_04175 [kdpE] induces expression of kdpA, kdpB and kdpC.
  Bacitracin/Ramoplanin A2/Vancomycin is linked to NDK47_21945 [liaS] (relation type not given).
  NDK47_21945 [liaS] activates NDK47_21940 [liaR] by phosphorylation.
  NDK47_21940 [liaR] induces expression of NDK47_21945 [liaS] and NDK47_21940 [liaR].
  NDK47_04860 [desK] activates NDK47_04865 [desR] by phosphorylation.
  NDK47_04865 [desR] induces expression of NDK47_04855 [FAD6].
  Oxygen is linked to NDK47_15395 [resE] (relation type not given).
  NDK47_15395 [resE] activates NDK47_15400 [resD] by phosphorylation.
  NDK47_15400 [resD] induces expression of NDK47_22790 [COX15].
  walK activates yycF by phosphorylation.
  Oxygen is linked to NDK47_02640 [nreB] (relation type not given).
  NDK47_02640 [nreB] activates NDK47_02645 [nreC] by phosphorylation.
  NDK47_02645 [nreC] induces expression of NDK47_02640 [nreB] and NDK47_02645 [nreC].
  Acetoacetate is linked to atoS (relation type not given).
  atoS activates NDK47_22605 [atoC] by phosphorylation.
  NDK47_22605 [atoC] induces expression of NDK47_16845 [atoD], NDK47_16840 [atoA], NDK47_22600 [atoE] and NDK47_19120 [ACAT] group (NDK47_19120 [ACAT], NDK47_23575 [ACAT], NDK47_25465 [ACAT], NDK47_25665 [ACAT], NDK47_26705 [ACAT], NDK47_27055 [ACAT]).
  Zinc cation/Lead is linked to NDK47_00490 [zraS] (relation type not given).
  rpoN induces expression of NDK47_21375 [pilA].
  NDK47_03510 [yxdK] activates NDK47_03505 [yxdJ] by phosphorylation.
  NDK47_03505 [yxdJ] induces expression of NDK47_03515 [yxdL] and NDK47_03520 [yxdM].
  NDK47_06235 [ciaR] induces expression of NDK47_06235 [ciaR].
  The complex of NDK47_04950 [cheA]/NDK47_11985 [cheA] + NDK47_02775 [mcp] group (NDK47_02775 [mcp], NDK47_03090 [mcp], NDK47_07080 [mcp], NDK47_07140 [mcp], NDK47_12880 [mcp], NDK47_15555 [mcp], NDK47_18145 [mcp], NDK47_18660 [mcp], NDK47_22640 [mcp], NDK47_23120 [mcp], NDK47_23165 [mcp], NDK47_23285 [mcp], NDK47_25960 [mcp], NDK47_26350 [mcp], NDK47_27010 [mcp], NDK47_27325 [mcp]) + NDK47_08570 [cheW]/NDK47_11990 [cheW] activates NDK47_05155 [cheY]/NDK47_11935 [cheY]/NDK47_26590 [cheY] and NDK47_11980 [cheB] by phosphorylation.
  NDK47_11980 [cheB] inhibits NDK47_02775 [mcp] group by demethylation.
  NDK47_04955 [cheR]/NDK47_15125 [cheR] activates NDK47_02775 [mcp] group by methylation.
  NDK47_14030 [arlS] activates NDK47_14025 [arlR] by phosphorylation.
  NDK47_11560 [vanRC] induces expression of NDK47_20705 [vanX], vanT, NDK47_10665 [vanY]/NDK47_11540 [vanY], NDK47_03845 [vanW]/NDK47_24805 [vanW], vanG and NDK47_11550 [vanXY]/NDK47_20790 [vanXY].
  NDK47_07065 [kinB] activates NDK47_25615 [spo0F] by phosphorylation.
  NDK47_25615 [spo0F] activates NDK47_18420 [spo0B] by phosphorylation.
  NDK47_18420 [spo0B] activates spo0A by phosphorylation.
  NDK47_12935 [kinA]/NDK47_23675 [kinA] activates NDK47_25615 [spo0F] by phosphorylation.
  Succinate/Fumarate is linked to NDK47_20505 [dctS] (relation type not given).
  NDK47_20505 [dctS] activates NDK47_20500 [dctR] by phosphorylation.
  NDK47_04520 [dctP] group (NDK47_04520 [dctP], NDK47_05670 [dctP], NDK47_08860 [dctP], NDK47_08880 [dctP], NDK47_09180 [dctP], NDK47_19565 [dctP], NDK47_20510 [dctP], NDK47_20550 [dctP], NDK47_21495 [dctP], NDK47_23265 [dctP], NDK47_26500 [dctP]) activates NDK47_20505 [dctS].
  NDK47_07170 [lytS] activates NDK47_07175 [lytT] by phosphorylation.
  L-Glutamine is linked to NDK47_22445 [glnK]/NDK47_22925 [glnK] (relation type not given).
  NDK47_22445 [glnK]/NDK47_22925 [glnK] activates NDK47_22440 [glnL]/NDK47_22920 [glnL] by phosphorylation.
  NDK47_22440 [glnL]/NDK47_22920 [glnL] induces expression of glsA.
  NDK47_06745 [yesM] activates NDK47_06750 [yesN]/NDK47_07610 [yesN] by phosphorylation.
  flgM inhibits NDK47_12010 [fliA].

[Genes]
  NDK47_20105: cell wall metabolism sensor histidine kinase WalK [K07636; EC 2.7.13.3]
  NDK47_20110: response regulator transcription factor [K07658]
  NDK47_03025: alkaline phosphatase [K01077; EC 3.1.3.1]
  NDK47_03070: phosphate ABC transporter substrate-binding protein [K02040]
  NDK47_03805: response regulator transcription factor [K07770]
  NDK47_27330: trypsin-like peptidase domain-containing protein [K04771; EC 3.4.21.107]
  NDK47_24995: flagellin [K02406]
  NDK47_12010: FliA/WhiG family RNA polymerase sigma factor [K02405]
  motA (NDK47_22625): flagellar motor stator protein MotA [K02556]
  NDK47_24910: MotA/TolQ/ExbB proton channel family protein [K02556]
  NDK47_04180: ATP-binding protein [K07646; EC 2.7.13.3]
  NDK47_04205: histidine kinase [K07646; EC 2.7.13.3]
  NDK47_04175: response regulator [K07667]
  kdpA (NDK47_04190): potassium-transporting ATPase subunit KdpA [K01546]
  kdpB (NDK47_04195): potassium-transporting ATPase subunit KdpB [K01547; EC 7.2.2.6]
  kdpC (NDK47_04200): potassium-transporting ATPase subunit KdpC [K01548]
  NDK47_19785: response regulator [K07772]
  NDK47_04805: tripartite tricarboxylate transporter permease [K07793]
  NDK47_15395: cell wall metabolism sensor histidine kinase WalK [K07651; EC 2.7.13.3]
  NDK47_15400: response regulator transcription factor [K07775]
  NDK47_22790: heme A synthase [K02259; EC 1.17.99.9]
  walK (NDK47_27350): cell wall metabolism sensor histidine kinase WalK [K07652; EC 2.7.13.3]
  yycF (NDK47_27355): response regulator YycF [K07668]
  dnaA (NDK47_27535): chromosomal replication initiator protein DnaA [K02313]
  NDK47_03510: sensor histidine kinase [K11633; EC 2.7.13.3]
  NDK47_03505: response regulator transcription factor [K11634]
  NDK47_03515: ABC transporter ATP-binding protein [K11635]
  NDK47_03520: ABC transporter permease [K11636]
  NDK47_06235: response regulator transcription factor [K14983]
  NDK47_11560: response regulator transcription factor [K18349]
  NDK47_20705: M15 family metallopeptidase [K08641; EC 3.4.13.22]
  NDK47_10665: M15 family metallopeptidase [K07260; EC 3.4.17.14]
  NDK47_11540: M15 family metallopeptidase [K07260; EC 3.4.17.14]
  NDK47_03845: VanW family protein [K18346]
  NDK47_24805: VanW family protein [K18346]
  vanG (NDK47_11545): D-alanine--D-serine ligase VanG [K18856; EC 6.3.2.35]
  vanG (NDK47_20795): D-alanine--D-serine ligase VanG [K18856; EC 6.3.2.35]
  NDK47_11550: M15 family metallopeptidase [K18866; EC 3.4.13.22, 3.4.17.14]
  NDK47_20790: M15 family metallopeptidase [K18866; EC 3.4.13.22, 3.4.17.14]
  vanT (NDK47_11555): serine racemase VanT catalytic subunit [K18348; EC 5.1.1.18, 5.1.1.1]
  NDK47_14030: HAMP domain-containing histidine kinase [K18940; EC 2.7.13.3]
  NDK47_14025: response regulator transcription factor [K18941]
  NDK47_17225: lantibiotic dehydratase [K20483; EC 3.13.2.4]
  NDK47_17220: lanthionine synthetase C family protein [K20484; EC 3.13.2.4]
  NDK47_24875: S8 family serine peptidase [K20486; EC 3.4.21.-]
  NDK47_12935: ATP-binding protein [K02491; EC 2.7.13.3]
  NDK47_23675: PAS domain S-box protein [K02491; EC 2.7.13.3]
  NDK47_07065: sensor histidine kinase [K07697; EC 2.7.13.3]
  NDK47_13340: kinase-associated lipoprotein B [K06347]
  NDK47_25615: response regulator [K02490]
  NDK47_18420: sporulation initiation phosphotransferase B [K06375; EC 2.7.-.-]
  spo0A (NDK47_15755): sporulation transcription factor Spo0A [K07699]
  NDK47_20505: sensor histidine kinase [K11691; EC 2.7.13.3]
  NDK47_20500: response regulator [K11692]
  NDK47_02105: NAD-dependent malic enzyme [K00027; EC 1.1.1.38]
  NDK47_20190: NAD-dependent malic enzyme [K00027; EC 1.1.1.38]
  NDK47_07170: sensor histidine kinase [K07704; EC 2.7.13.3]
  NDK47_07175: LytTR family DNA-binding domain-containing protein [K07705]
  NDK47_03920: ATP-binding cassette domain-containing protein [K09697; EC 7.2.2.4]
  NDK47_03925: ABC transporter permease [K09696]
  NDK47_24640: accessory gene regulator B family protein [K07813]
  NDK47_20930: OFA family MFS transporter [K08177]
  csrA (NDK47_25000): carbon storage regulator CsrA [K03563]
  NDK47_25060: sensor histidine kinase [K07777; EC 2.7.13.3]
  NDK47_25055: response regulator transcription factor [K07692]
  NDK47_04860: sensor histidine kinase [K07778; EC 2.7.13.3]
  NDK47_04865: response regulator transcription factor [K07693]
  NDK47_04855: fatty acid desaturase [K10255; EC 1.14.19.23, 1.14.19.45]
  NDK47_21945: sensor histidine kinase [K11617; EC 2.7.13.3]
  NDK47_21940: response regulator transcription factor [K11618]
  liaF (NDK47_21950): cell wall-active antibiotics response protein LiaF [K11622]
  NDK47_02640: PAS domain-containing sensor histidine kinase [K07683; EC 2.7.13.3]
  NDK47_02645: response regulator transcription factor [K07696]
  NDK47_01050: pilus assembly protein [K02651]
  NDK47_26890: hypothetical protein [K02651]
  NDK47_01020: RcpC/CpaB family pilus assembly protein [K02279]
  NDK47_01025: AAA family ATPase [K02282]
  NDK47_26910: AAA family ATPase [K02282]
  tadA (NDK47_01030): Flp pilus assembly complex ATPase component TadA [K02283; EC 7.4.2.8]
  NDK47_01100: CpaF/VirB11 family protein [K02283; EC 7.4.2.8]
  tadA (NDK47_04005): Flp pilus assembly complex ATPase component TadA [K02283; EC 7.4.2.8]
  NDK47_26905: CpaF family protein [K02283; EC 7.4.2.8]
  NDK47_01035: type II secretion system F family protein [K12510]
  NDK47_26900: type II secretion system F family protein [K12510]
  NDK47_01040: type II secretion system F family protein [K12511]
  NDK47_26895: type II secretion system F family protein [K12511]
  glnA (NDK47_05200): type I glutamate--ammonia ligase [K01915; EC 6.3.1.2]
  glnA (NDK47_12510): type I glutamate--ammonia ligase [K01915; EC 6.3.1.2]
  NDK47_00490: ATP-binding protein [K07709; EC 2.7.13.3]
  atoS (NDK47_22610): two-component system sensor histidine kinase AtoS [K07710; EC 2.7.13.3]
  NDK47_22605: sigma-54 dependent transcriptional regulator [K07714]
  NDK47_16845: CoA transferase subunit A [K01034; EC 2.8.3.8, 2.8.3.9]
  NDK47_16840: 3-oxoacid CoA-transferase subunit B [K01035; EC 2.8.3.8, 2.8.3.9]
  NDK47_22600: short-chain fatty acid transporter [K02106]
  NDK47_19120: acetyl-CoA C-acetyltransferase [K00626; EC 2.3.1.9]
  NDK47_23575: thiolase family protein [K00626; EC 2.3.1.9]
  NDK47_25465: acetyl-CoA C-acetyltransferase [K00626; EC 2.3.1.9]
  NDK47_25665: acetyl-CoA C-acetyltransferase [K00626; EC 2.3.1.9]
  NDK47_26705: thiolase family protein [K00626; EC 2.3.1.9]
  NDK47_27055: thiolase domain-containing protein [K00626; EC 2.3.1.9]
  rpoN (NDK47_24460): RNA polymerase factor sigma-54 [K03092]
  NDK47_21375: prepilin-type N-terminal cleavage/methylation domain-containing protein [K02650]
  NDK47_04955: protein-glutamate O-methyltransferase CheR [K00575; EC 2.1.1.80]
  NDK47_15125: protein-glutamate O-methyltransferase CheR [K00575; EC 2.1.1.80]
  NDK47_02775: methyl-accepting chemotaxis protein [K03406]
  NDK47_03090: methyl-accepting chemotaxis protein [K03406]
  NDK47_07080: methyl-accepting chemotaxis protein [K03406]
  NDK47_07140: methyl-accepting chemotaxis protein [K03406]
  NDK47_12880: methyl-accepting chemotaxis protein [K03406]
  NDK47_15555: methyl-accepting chemotaxis protein [K03406]
  NDK47_18145: methyl-accepting chemotaxis protein [K03406]
  NDK47_18660: methyl-accepting chemotaxis protein [K03406]
  NDK47_22640: methyl-accepting chemotaxis protein [K03406]
  NDK47_23120: methyl-accepting chemotaxis protein [K03406]
  NDK47_23165: methyl-accepting chemotaxis protein [K03406]
  NDK47_23285: methyl-accepting chemotaxis protein [K03406]
  NDK47_25960: methyl-accepting chemotaxis protein [K03406]
  NDK47_26350: methyl-accepting chemotaxis protein [K03406]
  NDK47_27010: methyl-accepting chemotaxis protein [K03406]
  NDK47_27325: methyl-accepting chemotaxis protein [K03406]
  NDK47_08570: chemotaxis protein CheW [K03408]
  NDK47_11990: chemotaxis protein CheW [K03408]
  NDK47_04950: response regulator [K03407; EC 2.7.13.3]
  NDK47_11985: chemotaxis protein CheA [K03407; EC 2.7.13.3]
  NDK47_05155: response regulator [K03413]
  NDK47_11935: response regulator [K03413]
  NDK47_26590: response regulator [K03413]
  NDK47_11980: chemotaxis response regulator protein-glutamate methylesterase [K03412; EC 3.1.1.61, 3.5.1.44]
  NDK47_04520: TRAP transporter substrate-binding protein [K11688]
  NDK47_05670: DctP family TRAP transporter solute-binding subunit [K11688]
  NDK47_08860: TRAP transporter substrate-binding protein [K11688]
  NDK47_08880: TRAP transporter substrate-binding protein [K11688]
  NDK47_09180: TRAP transporter substrate-binding protein [K11688]
  NDK47_19565: TRAP transporter substrate-binding protein [K11688]
  NDK47_20510: DctP family TRAP transporter solute-binding subunit [K11688]
  NDK47_20550: TRAP transporter substrate-binding protein [K11688]
  NDK47_21495: TRAP transporter substrate-binding protein [K11688]
  NDK47_23265: DctP family TRAP transporter solute-binding subunit [K11688]
  NDK47_26500: DctP family TRAP transporter solute-binding subunit [K11688]
  NDK47_04510: TRAP transporter small permease [K11689]
  NDK47_05675: TRAP transporter small permease subunit [K11689]
  NDK47_08865: TRAP transporter small permease [K11689]
  NDK47_09185: TRAP transporter small permease [K11689]
  NDK47_19570: TRAP transporter small permease [K11689]
  NDK47_20545: TRAP transporter small permease [K11689]
  NDK47_21490: TRAP transporter small permease [K11689]
  NDK47_23255: TRAP transporter small permease [K11689]
  NDK47_26495: TRAP transporter small permease [K11689]
  NDK47_04515: TRAP transporter large permease [K11690]
  NDK47_05680: TRAP transporter large permease [K11690]
  NDK47_08870: TRAP transporter large permease subunit [K11690]
  NDK47_09190: TRAP transporter large permease [K11690]
  NDK47_19575: TRAP transporter large permease [K11690]
  NDK47_20540: TRAP transporter large permease subunit [K11690]
  NDK47_21485: TRAP transporter large permease [K11690]
  NDK47_23250: TRAP transporter large permease [K11690]
  NDK47_26490: TRAP transporter large permease subunit [K11690]
  NDK47_22445: sensor histidine kinase [K07717; EC 2.7.13.3]
  NDK47_22925: sensor histidine kinase [K07717; EC 2.7.13.3]
  NDK47_22440: response regulator [K07719]
  NDK47_22920: response regulator [K07719]
  glsA (NDK47_16155): glutaminase A [K01425; EC 3.5.1.2]
  NDK47_06745: sensor histidine kinase [K07718; EC 2.7.13.3]
  NDK47_06750: response regulator [K07720]
  NDK47_07610: response regulator transcription factor [K07720]
  NDK47_02895: cytochrome ubiquinol oxidase subunit I [K00425; EC 7.1.1.7]
  NDK47_02900: cytochrome d ubiquinol oxidase subunit II [K00426; EC 7.1.1.7]
  NDK47_22615: low molecular weight phosphotyrosine protein phosphatase [K25307; EC 3.1.3.48]
  wecB (NDK47_25505): UDP-N-acetylglucosamine 2-epimerase (non-hydrolyzing) [K01791; EC 5.1.3.14]
  flgM (NDK47_25030): flagellar biosynthesis anti-sigma factor FlgM [K02398]

Name of this pathway: Two-component system - Brevibacillus ruminantium
KEGG pathway brum02020
Class: Environmental Information Processing > Signal transduction
